D-xylose degradation in Aspergillus pseudotamarii

Class: Carbohydrate metabolism. Proteins placed by automatic annotation (unreviewed entries).

Member: D-xylose reductase (NADH) (EC 1.1.1.430); D-xylose reductase [NAD(P)H] (EC 1.1.1.307); D-xylose reductase (NADPH) (EC 1.1.1.431). Genes: BDV38DRAFT_290408 (A0A5N6SD26)
  xylitol + NAD(+) = D-xylose + NADH + H(+) [RHEA:27441]
  xylitol + NADP(+) = D-xylose + NADPH + H(+) [RHEA:27445]
